# Oxidative phosphorylation - Gimibacter soli
KEGG pathway gso00190
Organism: Gimibacter soli (Prokaryotes > Bacteria > Alphaproteobacteria > Gimibacter)
The steps and any description are KEGG's general ones. This genome's genes are matched to them by orthology.
Class: Metabolism > Energy metabolism

Genes:
PH603_08530: NADH-quinone oxidoreductase subunit
PH603_08535: NADH-quinone oxidoreductase subunit
PH603_08540: NADH-quinone oxidoreductase subunit

Modules complete in this genome:
Cytochrome c oxidase, cbb3-type (M00156)
NADH:quinone oxidoreductase, prokaryotes (M00144)
Succinate dehydrogenase, prokaryotes (M00149)
Cytochrome bc1 complex respiratory unit (M00151)
Cytochrome c oxidase, prokaryotes (M00155)
F-type ATPase, prokaryotes and chloroplasts (M00157)
